Pathway: Nitrogen metabolism - Methylobacterium phyllosphaerae
KEGG pathway mphy00910
Organism: Methylobacterium phyllosphaerae (Prokaryotes > Bacteria > Alphaproteobacteria > Methylobacterium)
Projected from a reference pathway through KEGG orthologs, so not all of it need apply to this organism.
Class: Metabolism > Energy metabolism

[Assimilatory nitrate reduction, nitrate => ammonia (module M00531, complete in this genome)]
Step 1: Nitrate <=> Nitrite. Nitrite + Acceptor + H2O <=> Nitrate + Reduced acceptor (R00798, EC 1.7.99.-). Catalysed by assimilatory nitrate reductase catalytic subunit: MCBMB27_01912.
Step 2: Nitrite => Ammonia. Ammonia + 2 H2O + 6 Oxidized ferredoxin <=> Nitrite + 6 Reduced ferredoxin + 6 H+ (R00790, EC 1.7.7.1). Catalysed by ferredoxin-nitrite reductase: MCBMB27_01914. Alternatively: Ammonia + 3 NAD+ + 2 H2O <=> Nitrite + 3 NADH + 3 H+ (R00787, EC 1.7.1.4). Catalysed by nitrite reductase [NAD(P)H] large subunit: MCBMB27_01915. Alternatively: Ammonia + 3 NADP+ + 2 H2O <=> Nitrite + 3 NADPH + 3 H+ (R00789, EC 1.7.1.4). Catalysed by nitrite reductase [NAD(P)H] large subunit: MCBMB27_01915.

[Further reactions]
* Ammonia => L-Glutamine. ATP + L-Glutamate + Ammonia <=> ADP + Orthophosphate + L-Glutamine (R00253, EC 6.3.1.2). Catalysed by glutamine synthetase: MCBMB27_04570, MCBMB27_04571.
* L-Glutamate <=> Ammonia. L-Glutamate + NAD+ + H2O <=> 2-Oxoglutarate + Ammonia + NADH + H+ (R00243, EC 1.4.1.2). Catalysed by glutamate dehydrogenase: MCBMB27_05060.
* L-Glutamate <=> Ammonia. L-Glutamate + NADP+ + H2O <=> 2-Oxoglutarate + Ammonia + NADPH + H+ (R00248, EC 1.4.1.13). Catalysed by glutamate synthase (NADPH) large chain: MCBMB27_05018; glutamate synthase (NADPH) small chain: MCBMB27_05019.
* L-Glutamine => L-Glutamate. 2 L-Glutamate + NADP+ <=> L-Glutamine + 2-Oxoglutarate + NADPH + H+ (R00114, EC 1.4.1.13). Catalysed by glutamate synthase (NADPH) large chain: MCBMB27_05018; glutamate synthase (NADPH) small chain: MCBMB27_05019.
* CO2 => HCO3-. HCO3- + H+ <=> CO2 + H2O (R10092, EC 4.2.1.1). Catalysed by carbonic anhydrase: MCBMB27_01197, MCBMB27_01903, MCBMB27_02110, MCBMB27_05816; carbonic anhydrase: MCBMB27_03136.
* HCO3- + Cyanate => Carbamate. Cyanate + H+ + HCO3- <=> CO2 + Carbamate (R03546, EC 4.2.1.104). Catalysed by cyanate lyase: MCBMB27_04044.
* 2-Nitropropane => Nitrite. Ethylnitronate + Oxygen + Reduced FMN <=> Acetaldehyde + Nitrite + FMN + H2O (R00025, EC 1.13.12.16). Catalysed by nitronate monooxygenase: MCBMB27_00651, MCBMB27_00676.
* Formamide => Ammonia + Formate. Formamide + H2O <=> Formate + Ammonia (R00524, EC 3.5.1.49). Catalysed by formamidase: MCBMB27_04805.
* Nitrile => Ammonia. Nitrile + 2 H2O <=> Carboxylate + Ammonia (R00540, EC 3.5.5.1). Catalysed by nitrilase: MCBMB27_02684.

[Other genes on the map]
* MCBMB27_02357: nitrate transporter [K02575]
* MCBMB27_04071: bicarbonate transport ATP-binding protein CmpC [K15576]
* MCBMB27_04070: choline transport system permease protein OpuBB [K15577]
* MCBMB27_04069: bicarbonate transport ATP-binding protein CmpD [K15578; EC 7.3.2.4]

[Modules complete in this genome]
* Assimilatory nitrate reduction, nitrate => ammonia (M00531)
